Organism: Kibdelosporangium phytohabitans. Proteins placed by automatic annotation (unreviewed entries).

Other members. Genes: pafA (AOZ06_20435, A0A0N9HPL5), prcB (AOZ06_20415, A0A0N9HUR2), pup (AOZ06_20410, A0A0N9HZX8), prcA (AOZ06_20420, A0A0N9I3T7)

Pathway: proteasomal Pup-dependent pathway (protein degradation) in Kibdelosporangium phytohabitans.
